MapMan bin: Vesicle trafficking > endocytic trafficking > ESCRT-mediated sorting > VPS4-VTA1 ESCRT-disassembly complex > regulatory component VTA1
Species: Secale cereale
Database: MapMan bin assignment (PLAZA 5.0)
Identifier: 22.4.1.4.2
Parent bin: Vesicle trafficking > endocytic trafficking > ESCRT-mediated sorting > VPS4-VTA1 ESCRT-disassembly complex

Genes assigned to this bin (1):
- GWHGASIY020475
